free phenylpropanoid acid biosynthesis

Organism: Zea mays B73
Source: MaizeGDB_E2P2_B73 E2P2 pathway table (computationally predicted pathway/genome database)

Identifier: PWY-2181
Pathway class: Cinnamate Biosynthesis
Linked pathways: sinapate -> sinapate ester biosynthesis; trans-cinnamate -> phenylpropanoid biosynthesis -> phenylpropanoid biosynthesis, initial reactions; 4-coumarate -> phenylpropanoid biosynthesis, initial reactions -> flavonoid biosynthesis
Evidence in the reference record: experimental
References: PMID 15725058, 15472080, 14729911

Summary (from the reference record of this pathway):
The pathway depicted here is believed of less significance in planta. The formation of hydroxycinnamic acids, at least ferulic acid and sinapic acid has been demonstrated not to occur via the free phenylpropanoid acids (this pathway) but via the metabolic sequence described in the ferulate amd sinapate biosynthesis (ferulate and sinapate biosynthesis). However, the existence of this pathway cannot entirely ruled out since mutants defective in the key enzyme presumably generating ferulic acid and sinapic acid [PMID 14729911] still possess small amounts of corresponding hydroxycinnamic acid esters. The free phenylpropanoid acid biosynthesis pathway generates simple hydroxycinnamic acids, containing the characteristic C6C3 phenylpropane skeleton, as found in cinnamic acids (cinnamic acid, caffeic acid, sinapic acid) and their descendants in the lignin biosynthetic route, coumaryl alcohol, coniferyl alcohol, and sinapyl alcohol. Moreover, the phenylpropanoid pathway is the origin of more complex secondary compounds such as flavonoids, isoflavonoids and stilbenes, formed by condensation with phenylpropanoids and malonyl coenzyme A. More compound classes derived from phenylpropanoids include sinapate esters, condendsed tannins, anthocyanins, coumarins, and benzoic acids. Some phenylpropanoids such as lignins, hydroxycinnamic acids and flavonoids are ubiquitous distributed in higher plants whereas other classes, like the isoflavonoids and stilbenes have a more restricted distribution within the plant kingdom. The functions of phenylpropanoid vary as much as their structural composition. Phenylpropanoids serve as pigments, phytoalexins, phytoanticipins, UV protectants and signal molecules between plant and microbes, they can polymerize and fulfill functions of cell wall stability, provide structures for evapotranspiration (lignin) and protect plants against loss of water (cutin, suberin). It has been argued for a long time that the enzymes of the phenylpropanoid pathway are organized in one or more enzyme complexes. Phenylpropanoid metabolism is largly unique to plants, and although quite complex one of the best-studied pathways in plants. There is now evidence for the coordinated expression of genes and enzymes, channeling intermediates into a controlled metabolic flux which triggers the subsequent pathways in a concerted manner [PMID 15725058]. Dixon's group [PMID 15472080] could demonstrate the existence of a multi-enzyme complex for the coordinated action of phenylalanine ammonia lyase (PAL) and cinnamte-4-hydroxylase (C4H) controlling the flux of intermediates in the phenylpropanoid biosynthesis.

Reaction steps:
1. H+ + 4-coumarate + NADPH + dioxygen => trans-caffeate + H2O + NADP+ (EC 1.14.14.96; RXN-1103)
   no enzyme is linked to this step in the database
2. S-adenosyl-L-methionine + trans-caffeate => H+ + ferulate + S-adenosyl-L-homocysteine (EC 2.1.1.68; RXN-1104)
   enzyme: caffeate O-methyltransferase, encoded by Zm00001eb172420
3. H+ + ferulate + NADPH + dioxygen => 5-hydroxyferulate + H2O + NADP+ (EC 1.14.14; RXN-1121)
   no enzyme is linked to this step in the database
4. S-adenosyl-L-methionine + 5-hydroxyferulate => H+ + sinapate + S-adenosyl-L-homocysteine (EC 2.1.1.68; RXN-3422)
   no enzyme is linked to this step in the database

Genes (1): Zm00001eb172420
